Phosphonate and phosphinate metabolism - Sciurus carolinensis (gray squirrel)
KEGG pathway ncar00440
Organism: Sciurus carolinensis (gray squirrel) (Eukaryotes > Animals > Mammals > Rodents)
The steps and any description are KEGG's general ones. This genome's genes are matched to them by orthology.
Class: Metabolism > Metabolism of other amino acids

Reactions:
2-Aminoethylphosphonate => CMP-2-aminoethylphosphonate. CTP + 2-Aminoethylphosphonate <=> Diphosphate + CMP-2-aminoethylphosphonate (R04247, EC 2.7.7.14). Catalysed by ethanolamine-phosphate cytidylyltransferase: Pcyt2 (124979689).
CMP-2-aminoethylphosphonate => Diacylglyceryl-2-aminoethylphosphonate. CMP-2-aminoethylphosphonate + 1,2-Diacyl-sn-glycerol <=> CMP + Diacylglyceryl-2-aminoethylphosphonate (R04920, EC 2.7.8.1). Catalysed by ethanolaminephosphotransferase: Selenoi (124962995); choline/ethanolamine phosphotransferase: Cept1 (124961782).
N-Trimethyl-2-aminoethylphosphonate => CMP-N-trimethyl-2-aminoethylphosphonate. CTP + N-Trimethyl-2-aminoethylphosphonate <=> Diphosphate + CMP-N-trimethyl-2-aminoethylphosphonate (R02590, EC 2.7.7.15). Catalysed by choline-phosphate cytidylyltransferase: Pcyt1b (124971304), Pcyt1a (124993517).
CMP-N-trimethyl-2-aminoethylphosphonate => Diacylglyceryl-N-trimethyl-2-aminoethylphosphonate. CMP-N-trimethyl-2-aminoethylphosphonate + 1,2-Diacyl-sn-glycerol <=> CMP + Diacylglyceryl-N-trimethyl-2-aminoethylphosphonate (R04922, EC 2.7.8.2). Catalysed by diacylglycerol cholinephosphotransferase: Chpt1 (124982162); choline/ethanolamine phosphotransferase: Cept1.
